One subsystem of AGORA2 Prevotella shahii JCM 12083, a genome-scale metabolic model of Prevotella shahii JCM 12083, version 2.01: 10 reactions and 13 genes.
Reactions are grouped by the subsystem they have in other AGORA2 strains.

1. 5aizc decarboxylase, EC 4.1.1.21
   5-amino-1-(5-phospho-D-ribosyl)imidazole-4-carboxylate + H+ => 5-amino-1-(5-phospho-D-ribosyl)imidazole + CO2  (cytoplasm)
   Genes: (g.242275.CDS.1543 and unknown gene) or g.242275.CDS.1543
   MetaNetX MNXR81638

2. 5-Nucleotidase (IMP), EC 3.1.3.5, 3.1.3.99
   H2O + IMP => Inosine + phosphate  (cytoplasm)
   Genes: g.242275.CDS.2976 or g.242275.CDS.1365 or g.242275.CDS.1513 or g.242275.CDS.2732
   Rhea 27721; KEGG R01126; MetaNetX MNXR102030

3. Purine-Nucleoside Phosphorylase (Inosine), EC 2.4.2.1, 2.4.2.15
   Inosine + phosphate <=> Hypoxanthine + alpha-D-Ribose 1-phosphate  (cytoplasm)
   Genes: g.242275.CDS.561 or g.242275.CDS.715 or g.242275.CDS.2594
   Rhea 27649; KEGG R01863; MetaNetX MNXR103347

4. Purine-Nucleoside Phosphorylase (Deoxyinosine), EC 2.4.2.1, 2.4.2.4
   Deoxyinosine + phosphate <=> 2-Deoxy-D-ribose 1-phosphate + Hypoxanthine  (cytoplasm)
   Genes: g.242275.CDS.2594 or g.242275.CDS.561 or g.242275.CDS.715
   Rhea 27753; KEGG R02748; MetaNetX MNXR103348

5. Purine-Nucleoside Phosphorylase (Deoxyadenosine), EC 2.4.2.1
   2-deoxyadenosine + phosphate <=> 2-Deoxy-D-ribose 1-phosphate + Adenine  (cytoplasm)
   Genes: g.242275.CDS.561 or g.242275.CDS.715 or g.242275.CDS.2594
   Rhea 27745; KEGG R02557; MetaNetX MNXR103344

6. Purine-Nucleoside Phosphorylase (Deoxyguanosine), EC 2.4.2.1, 2.4.2.4
   Deoxyguanosine + phosphate <=> 2-Deoxy-D-ribose 1-phosphate + Guanine  (cytoplasm)
   Genes: g.242275.CDS.715 or g.242275.CDS.561 or g.242275.CDS.2594
   Rhea 27741; KEGG R01969; MetaNetX MNXR103346

7. Guanine Deaminase, EC 3.5.4.3
   Guanine + H2O + H+ => Ammonium + Xanthine  (cytoplasm)
   Genes: g.242275.CDS.95
   Rhea 14668; KEGG R01676; MetaNetX MNXR100464

8. xanthine phosphoribosyltransferase, EC 2.4.2.22, 2.4.2.8
   5-Phospho-alpha-D-ribose 1-diphosphate + Xanthine => Diphosphate + Xanthosine 5-phosphate  (cytoplasm)
   Genes: g.242275.CDS.1065 or g.242275.CDS.3333
   KEGG R02142; MetaNetX MNXR105243

9. Purine-Nucleoside Phosphorylase (Guanosine), EC 2.4.2.1, 2.4.2.15
   Guanosine + phosphate <=> Guanine + alpha-D-Ribose 1-phosphate  (cytoplasm)
   Genes: g.242275.CDS.2594 or g.242275.CDS.561 or g.242275.CDS.715
   Rhea 13236; KEGG R02147; MetaNetX MNXR103345

10. Ureidoglycine aminohydrolase, EC 3.5.3.26
   H2O + Ureidoglycine <=> Ammonium + (-)-Ureidoglycolate  (cytoplasm)
   Genes: g.242275.CDS.2657 or g.242275.CDS.2537
   MetaNetX MNXR84385

Subsystem: Purine catabolism